7-cyano-7-deazaguanine biosynthesis in Mariniphaga anaerophila

Class: Purine metabolism. Proteins placed by automatic annotation (unreviewed entries).

Member: 6-carboxytetrahydropterin synthase (EC 4.1.2.50). Genes: SAMN05444274_106296 (A0A1M5CWH7)
  7,8-dihydroneopterin 3'-triphosphate + H2O = 6-carboxy-5,6,7,8-tetrahydropterin + triphosphate + acetaldehyde + 2 H(+) [RHEA:27966]
